# Phytohormone action > signalling peptides > NCRP (non-cysteine-rich-peptide) category > CLE-peptide activity

Organism: Brachypodium distachyon
Source: MapMan bin assignment (PLAZA 5.0)

Phytohormone action > signalling peptides > NCRP (non-cysteine-rich-peptide) category > CLE-peptide activity > CLE-precursor polypeptide (27):
- Bradi1g05010
- Bradi1g38786
- Bradi1g38859
- Bradi1g49027
- Bradi1g49032
- Bradi1g54656
- Bradi1g67505
- Bradi1g77860
- Bradi2g02041
- Bradi2g16718
- Bradi2g19880
- Bradi2g20543
- Bradi2g50150
- Bradi2g50170
- Bradi3g03980
- Bradi3g09453
- Bradi3g30158
- Bradi3g49900
- Bradi3g56115
- Bradi4g14615
- Bradi5g24565
- LOC100829402 (protein FON2 SPARE1)
- LOC100838959 (uncharacterized LOC100838959)
- LOC104582618 (uncharacterized LOC104582618)
- LOC106865890 (uncharacterized LOC106865890)
- LOC112269525 (uncharacterized LOC112269525)
- LOC112269936 (protein FLORAL ORGAN NUMBER2-like)

Identifier: 11.10.1.10
Parent bin: Phytohormone action > signalling peptides > NCRP (non-cysteine-rich-peptide) category
Child terms with annotated genes: Phytohormone action > signalling peptides > NCRP (non-cysteine-rich-peptide) category > CLE-peptide activity > CLE-precursor polypeptide (27)
